2-deoxy-D-ribose 1-phosphate degradation in Bombus bifarius

Class: Carbohydrate degradation. Proteins placed by automatic annotation (unreviewed entries).

Sub-pathway: D-glyceraldehyde 3-phosphate and acetaldehyde from 2-deoxy-alpha-D-ribose 1-phosphate
Step 2 of 2: deoxyribose-phosphate aldolase (EC 4.1.2.4). Genes: LOC117209573 (A0A6P8M2E8)
  2-deoxy-D-ribose 5-phosphate = D-glyceraldehyde 3-phosphate + acetaldehyde [RHEA:12821]
